DNA replication in Methylobacillus flagellatus KT

Class: Genetic information processing. Proteins placed by automatic annotation (unreviewed entries).

Member: ribonucleoside-diphosphate reductase (EC 1.17.4.1). Genes: Mfla_1223 (Q1H1Z6)
  a 2'-deoxyribonucleoside 5'-diphosphate + [thioredoxin]-disulfide + H2O = a ribonucleoside 5'-diphosphate + [thioredoxin]-dithiol [RHEA:23252]
Other members. Genes: Mfla_1224 (Q1H1Z5)
